# Fatty acid biosynthesis - Acidovorax facilis
KEGG pathway afac00061
Organism: Acidovorax facilis (Prokaryotes > Bacteria > Betaproteobacteria > Acidovorax)
Projected from a reference pathway through KEGG orthologs, so not all of it need apply to this organism.
Only part of this genome's gene assignments is listed here.
Class: Metabolism > Lipid metabolism

[Fatty acid biosynthesis, elongation (module M00083, complete in this genome)]
(1) Acetyl-[acyl-carrier protein] + Malonyl-[acyl-carrier protein] => Acetoacetyl-[acp]. Acetyl-[acyl-carrier protein] + Malonyl-[acyl-carrier protein] <=> Acetoacetyl-[acp] + CO2 + Acyl-carrier protein (R04355, EC 2.3.1.179, 2.3.1.41). Catalysed by 3-oxoacyl-[acyl-carrier-protein] synthase I: fabB (ACN9MJ_03765); 3-oxoacyl-[acyl-carrier-protein] synthase II: fabF (ACN9MJ_18625), fabF (ACN9MJ_21470).
(2) Acetoacetyl-[acp] <=> (3R)-3-Hydroxybutanoyl-[acyl-carrier protein]. Reaction R04533.
(3) (3R)-3-Hydroxybutanoyl-[acyl-carrier protein] <=> But-2-enoyl-[acyl-carrier protein]. (3R)-3-Hydroxybutanoyl-[acyl-carrier protein] <=> But-2-enoyl-[acyl-carrier protein] + H2O (R04428, EC 4.2.1.59). Catalysed by 3-hydroxyacyl-[acyl-carrier protein] dehydratase / trans-2-decenoyl-[acyl-carrier protein] isomerase: fabA (ACN9MJ_03760).
(4) But-2-enoyl-[acyl-carrier protein] <=> Butyryl-[acp]. Butyryl-[acp] + NAD+ <=> But-2-enoyl-[acyl-carrier protein] + NADH + H+ (R04429, EC 1.3.1.9). Catalysed by enoyl-[acyl-carrier protein] reductase I: fabI (ACN9MJ_15765). Alternatively: Butyryl-[acp] + NADP+ <=> But-2-enoyl-[acyl-carrier protein] + NADPH + H+ (R04430, EC 1.3.1.10). Catalysed by enoyl-[acyl-carrier protein] reductase I: fabI.
(5) Butyryl-[acp] + Malonyl-[acyl-carrier protein] => 3-Oxohexanoyl-[acp]. Butyryl-[acp] + Malonyl-[acyl-carrier protein] <=> 3-Oxohexanoyl-[acp] + CO2 + Acyl-carrier protein (R04952, EC 2.3.1.179, 2.3.1.41). Catalysed by 3-oxoacyl-[acyl-carrier-protein] synthase I: fabB; 3-oxoacyl-[acyl-carrier-protein] synthase II: fabF.
(6) 3-Oxohexanoyl-[acp] <=> (3R)-3-Hydroxyhexanoyl-[acyl-carrier protein]. Reaction R04953.
(7) (3R)-3-Hydroxyhexanoyl-[acyl-carrier protein] <=> trans-Hex-2-enoyl-[acp]. (3R)-3-Hydroxyhexanoyl-[acyl-carrier protein] <=> trans-Hex-2-enoyl-[acp] + H2O (R04954, EC 4.2.1.59). Catalysed by 3-hydroxyacyl-[acyl-carrier protein] dehydratase / trans-2-decenoyl-[acyl-carrier protein] isomerase: fabA.
(8) trans-Hex-2-enoyl-[acp] <=> Hexanoyl-[acp]. Hexanoyl-[acp] + NAD+ <=> trans-Hex-2-enoyl-[acp] + NADH + H+ (R04955, EC 1.3.1.9). Catalysed by enoyl-[acyl-carrier protein] reductase I: fabI. Alternatively: Hexanoyl-[acp] + NADP+ <=> trans-Hex-2-enoyl-[acp] + NADPH + H+ (R04956, EC 1.3.1.10). Catalysed by enoyl-[acyl-carrier protein] reductase I: fabI.
(9) Hexanoyl-[acp] + Malonyl-[acyl-carrier protein] => 3-Oxooctanoyl-[acp]. Hexanoyl-[acp] + Malonyl-[acyl-carrier protein] <=> 3-Oxooctanoyl-[acp] + CO2 + Acyl-carrier protein (R04957, EC 2.3.1.179, 2.3.1.41). Catalysed by 3-oxoacyl-[acyl-carrier-protein] synthase I: fabB; 3-oxoacyl-[acyl-carrier-protein] synthase II: fabF.
(10) 3-Oxooctanoyl-[acp] <=> (3R)-3-Hydroxyoctanoyl-[acyl-carrier protein]. Reaction R04536.
(11) (3R)-3-Hydroxyoctanoyl-[acyl-carrier protein] <=> trans-Oct-2-enoyl-[acp]. (3R)-3-Hydroxyoctanoyl-[acyl-carrier protein] <=> trans-Oct-2-enoyl-[acp] + H2O (R04537, EC 4.2.1.59). Catalysed by 3-hydroxyacyl-[acyl-carrier protein] dehydratase / trans-2-decenoyl-[acyl-carrier protein] isomerase: fabA.
(12) trans-Oct-2-enoyl-[acp] <=> Octanoyl-[acp]. Octanoyl-[acp] + NAD+ <=> trans-Oct-2-enoyl-[acp] + NADH + H+ (R04958, EC 1.3.1.9). Catalysed by enoyl-[acyl-carrier protein] reductase I: fabI. Alternatively: Octanoyl-[acp] + NADP+ <=> trans-Oct-2-enoyl-[acp] + NADPH + H+ (R04959, EC 1.3.1.10). Catalysed by enoyl-[acyl-carrier protein] reductase I: fabI.
(13) Octanoyl-[acp] + Malonyl-[acyl-carrier protein] => 3-Oxodecanoyl-[acp]. Octanoyl-[acp] + Malonyl-[acyl-carrier protein] <=> 3-Oxodecanoyl-[acp] + CO2 + Acyl-carrier protein (R04960, EC 2.3.1.179, 2.3.1.41). Catalysed by 3-oxoacyl-[acyl-carrier-protein] synthase I: fabB; 3-oxoacyl-[acyl-carrier-protein] synthase II: fabF.
(14) 3-Oxodecanoyl-[acp] <=> (3R)-3-Hydroxydecanoyl-[acyl-carrier protein]. Reaction R04534.
(15) (3R)-3-Hydroxydecanoyl-[acyl-carrier protein] <=> trans-Dec-2-enoyl-[acp]. (3R)-3-Hydroxydecanoyl-[acyl-carrier protein] <=> trans-Dec-2-enoyl-[acp] + H2O (R04535, EC 4.2.1.59). Catalysed by 3-hydroxyacyl-[acyl-carrier protein] dehydratase / trans-2-decenoyl-[acyl-carrier protein] isomerase: fabA.
(16) trans-Dec-2-enoyl-[acp] <=> Decanoyl-[acp]. Decanoyl-[acp] + NAD+ <=> trans-Dec-2-enoyl-[acp] + NADH + H+ (R04961, EC 1.3.1.9). Catalysed by enoyl-[acyl-carrier protein] reductase I: fabI. Alternatively: Decanoyl-[acp] + NADP+ <=> trans-Dec-2-enoyl-[acp] + NADPH + H+ (R04962, EC 1.3.1.10). Catalysed by enoyl-[acyl-carrier protein] reductase I: fabI.
(17) Decanoyl-[acp] + Malonyl-[acyl-carrier protein] => 3-Oxododecanoyl-[acp]. Decanoyl-[acp] + Malonyl-[acyl-carrier protein] <=> 3-Oxododecanoyl-[acp] + CO2 + Acyl-carrier protein (R04963, EC 2.3.1.179, 2.3.1.41). Catalysed by 3-oxoacyl-[acyl-carrier-protein] synthase I: fabB; 3-oxoacyl-[acyl-carrier-protein] synthase II: fabF.
(18) 3-Oxododecanoyl-[acp] <=> (3R)-3-Hydroxydodecanoyl-[acyl-carrier protein]. Reaction R04964.
(19) (3R)-3-Hydroxydodecanoyl-[acyl-carrier protein] <=> trans-Dodec-2-enoyl-[acp]. (3R)-3-Hydroxydodecanoyl-[acyl-carrier protein] <=> trans-Dodec-2-enoyl-[acp] + H2O (R04965, EC 4.2.1.59). Catalysed by 3-hydroxyacyl-[acyl-carrier protein] dehydratase / trans-2-decenoyl-[acyl-carrier protein] isomerase: fabA.
(20) trans-Dodec-2-enoyl-[acp] <=> Dodecanoyl-[acyl-carrier protein]. Dodecanoyl-[acyl-carrier protein] + NAD+ <=> trans-Dodec-2-enoyl-[acp] + NADH + H+ (R04724, EC 1.3.1.9). Catalysed by enoyl-[acyl-carrier protein] reductase I: fabI. Alternatively: Dodecanoyl-[acyl-carrier protein] + NADP+ <=> trans-Dodec-2-enoyl-[acp] + NADPH + H+ (R04725, EC 1.3.1.10). Catalysed by enoyl-[acyl-carrier protein] reductase I: fabI.
(21) Dodecanoyl-[acyl-carrier protein] + Malonyl-[acyl-carrier protein] => 3-Oxotetradecanoyl-[acp]. Dodecanoyl-[acyl-carrier protein] + Malonyl-[acyl-carrier protein] <=> 3-Oxotetradecanoyl-[acp] + CO2 + Acyl-carrier protein (R04726, EC 2.3.1.179, 2.3.1.41). Catalysed by 3-oxoacyl-[acyl-carrier-protein] synthase I: fabB; 3-oxoacyl-[acyl-carrier-protein] synthase II: fabF.
(22) 3-Oxotetradecanoyl-[acp] <=> (3R)-3-Hydroxytetradecanoyl-[acyl-carrier protein]. Reaction R04566.
(23) (3R)-3-Hydroxytetradecanoyl-[acyl-carrier protein] <=> trans-Tetradec-2-enoyl-[acp]. (3R)-3-Hydroxytetradecanoyl-[acyl-carrier protein] <=> trans-Tetradec-2-enoyl-[acp] + H2O (R04568, EC 4.2.1.59). Catalysed by 3-hydroxyacyl-[acyl-carrier protein] dehydratase / trans-2-decenoyl-[acyl-carrier protein] isomerase: fabA.
(24) trans-Tetradec-2-enoyl-[acp] <=> Tetradecanoyl-[acp]. Tetradecanoyl-[acp] + NAD+ <=> trans-Tetradec-2-enoyl-[acp] + NADH + H+ (R04966, EC 1.3.1.9). Catalysed by enoyl-[acyl-carrier protein] reductase I: fabI. Alternatively: Tetradecanoyl-[acp] + NADP+ <=> trans-Tetradec-2-enoyl-[acp] + NADPH + H+ (R04967, EC 1.3.1.10). Catalysed by enoyl-[acyl-carrier protein] reductase I: fabI.
(25) Tetradecanoyl-[acp] + Malonyl-[acyl-carrier protein] => 3-Oxohexadecanoyl-[acp]. Tetradecanoyl-[acp] + Malonyl-[acyl-carrier protein] <=> 3-Oxohexadecanoyl-[acp] + CO2 + Acyl-carrier protein (R04968, EC 2.3.1.179, 2.3.1.41). Catalysed by 3-oxoacyl-[acyl-carrier-protein] synthase I: fabB; 3-oxoacyl-[acyl-carrier-protein] synthase II: fabF.
(26) 3-Oxohexadecanoyl-[acp] <=> (3R)-3-Hydroxypalmitoyl-[acyl-carrier protein]. Reaction R04543.
(27) (3R)-3-Hydroxypalmitoyl-[acyl-carrier protein] <=> trans-Hexadec-2-enoyl-[acp]. (3R)-3-Hydroxypalmitoyl-[acyl-carrier protein] <=> trans-Hexadec-2-enoyl-[acp] + H2O (R04544, EC 4.2.1.59). Catalysed by 3-hydroxyacyl-[acyl-carrier protein] dehydratase / trans-2-decenoyl-[acyl-carrier protein] isomerase: fabA.
(28) trans-Hexadec-2-enoyl-[acp] <=> Hexadecanoyl-[acp]. Hexadecanoyl-[acp] + NAD+ <=> trans-Hexadec-2-enoyl-[acp] + NADH + H+ (R04969, EC 1.3.1.9). Catalysed by enoyl-[acyl-carrier protein] reductase I: fabI. Alternatively: Hexadecanoyl-[acp] + NADP+ <=> trans-Hexadec-2-enoyl-[acp] + NADPH + H+ (R04970, EC 1.3.1.10). Catalysed by enoyl-[acyl-carrier protein] reductase I: fabI.

[Further reactions]
  Acetyl-CoA <=> Malonyl-CoA. ATP + Acetyl-CoA + HCO3- <=> ADP + Orthophosphate + Malonyl-CoA (R00742, EC 6.4.1.2). Catalysed by acetyl-CoA carboxylase, biotin carboxylase subunit: accC (ACN9MJ_20885); acetyl-CoA carboxylase carboxyl transferase subunit beta: accD (ACN9MJ_18470); acetyl-CoA carboxylase biotin carboxyl carrier protein: accB (ACN9MJ_20890).
  Hexadecanoic acid => Palmitoyl-CoA. ATP + Hexadecanoic acid + CoA <=> AMP + Palmitoyl-CoA + Diphosphate (R01280, EC 6.2.1.3). Catalysed by long-chain-fatty-acid---CoA ligase: ACN9MJ_21085.
  Acyl-[acyl-carrier protein] + Malonyl-[acyl-carrier protein] => 3-Oxoacyl-[acyl-carrier protein]. Acyl-[acyl-carrier protein] + Malonyl-[acyl-carrier protein] <=> 3-Oxoacyl-[acyl-carrier protein] + CO2 + Acyl-carrier protein (R02768, EC 2.3.1.179, 2.3.1.41). Catalysed by 3-oxoacyl-[acyl-carrier-protein] synthase I: fabB; 3-oxoacyl-[acyl-carrier-protein] synthase II: fabF.
  (3R)-3-Hydroxyacyl-[acyl-carrier protein] <=> trans-2,3-Dehydroacyl-[acyl-carrier protein]. (3R)-3-Hydroxyacyl-[acyl-carrier protein] <=> trans-2,3-Dehydroacyl-[acyl-carrier protein] + H2O (R10208, EC 4.2.1.59). Catalysed by 3-hydroxyacyl-[acyl-carrier protein] dehydratase / trans-2-decenoyl-[acyl-carrier protein] isomerase: fabA.
  trans-2,3-Dehydroacyl-[acyl-carrier protein] <=> Acyl-[acyl-carrier protein]. Acyl-[acyl-carrier protein] + NAD+ <=> trans-2,3-Dehydroacyl-[acyl-carrier protein] + NADH + H+ (R01403, EC 1.3.1.9). Catalysed by enoyl-[acyl-carrier protein] reductase I: fabI.
  trans-2,3-Dehydroacyl-[acyl-carrier protein] <=> Acyl-[acyl-carrier protein]. Acyl-[acyl-carrier protein] + NADP+ <=> trans-2,3-Dehydroacyl-[acyl-carrier protein] + NADPH + H+ (R01404, EC 1.3.1.10). Catalysed by enoyl-[acyl-carrier protein] reductase I: fabI.
  Hexadecanoyl-[acp] + Malonyl-[acyl-carrier protein] => 3-Oxostearoyl-[acp]. Hexadecanoyl-[acp] + Malonyl-[acyl-carrier protein] <=> 3-Oxostearoyl-[acp] + Acyl-carrier protein + CO2 (R07762, EC 2.3.1.179, 2.3.1.41). Catalysed by 3-oxoacyl-[acyl-carrier-protein] synthase I: fabB; 3-oxoacyl-[acyl-carrier-protein] synthase II: fabF.
  (2E)-Octadecenoyl-[acp] <=> Octadecanoyl-[acyl-carrier protein]. (2E)-Octadecenoyl-[acp] + NADH + H+ <=> Octadecanoyl-[acyl-carrier protein] + NAD+ (R07765, EC 1.3.1.9). Catalysed by enoyl-[acyl-carrier protein] reductase I: fabI.
  trans-Dec-2-enoyl-[acp] <=> cis-Dec-3-enoyl-[acp] (R07639, EC 5.3.3.14). Catalysed by 3-hydroxyacyl-[acyl-carrier protein] dehydratase / trans-2-decenoyl-[acyl-carrier protein] isomerase: fabA.
  Long-chain fatty acid => Long-chain acyl-CoA. ATP + Long-chain fatty acid + CoA <=> AMP + Diphosphate + Long-chain acyl-CoA (R00390, EC 6.2.1.3). Catalysed by long-chain-fatty-acid---CoA ligase: ACN9MJ_21085.

[Modules complete in this genome]
  beta-Oxidation, acyl-CoA synthesis (M00086)
  Fatty acid biosynthesis, elongation (M00083)
